Organism: Streptomyces himastatinicus ATCC 53653. Proteins placed by automatic annotation (unreviewed entries).

Sub-pathway: L-glutamate from L-proline
Step 1 of 2: proline dehydrogenase (EC 1.5.5.2). Genes: SSOG_02702 (D9WCQ9)
  L-proline + a quinone = (S)-1-pyrroline-5-carboxylate + a quinol + H(+) [RHEA:23784]
Step 2 of 2: L-glutamate gamma-semialdehyde dehydrogenase (EC 1.2.1.88). Genes: SSOG_02701 (D9WCQ8)
  L-glutamate 5-semialdehyde + NAD(+) + H2O = L-glutamate + NADH + 2 H(+) [RHEA:30235]

Pathway: L-proline degradation into L-glutamate (amino-acid degradation) in Streptomyces himastatinicus ATCC 53653.
